RNA processing > pre-mRNA splicing > spliceosome-associated non-snRNP MOS4-associated complex (MAC) > associated components > component SYF1/MAC9
Oryza alta, MapMan bin assignment (PLAZA 5.0)

Identifier: 16.2.5.2.5
Parent bin: RNA processing > pre-mRNA splicing > spliceosome-associated non-snRNP MOS4-associated complex (MAC) > associated components

Genes assigned to this bin (5):
- GWHGAZTO004447
- GWHGAZTO037722
- GWHGAZTO045325
- GWHGAZTO086564
- GWHGAZTO092821
